A KEGG organism pathway
Organism: Candida albicans (Eukaryotes > Fungi > Ascomycetes > Pichiomycetes)
The steps and any description are KEGG's general ones. This genome's genes are matched to them by orthology.

[Reactions]
  Dolichyl phosphate D-mannose + [Protein]-L-serine => (Man)1 (Ser/Thr)1. Dolichyl phosphate D-mannose + [Protein]-L-serine <=> Dolichyl phosphate + G13027 (R07620, EC 2.4.1.109). Catalysed by dolichyl-phosphate-mannose-protein mannosyltransferase: PMT4 (CAALFM_C206100WA), PMT2 (CAALFM_C306890WA), PMT6 (CAALFM_C404780WA), PMT1 (CAALFM_C702890CA), PMT5 (CAALFM_CR09770CA).

This pathway is Mannose type O-glycan biosynthesis - Candida albicans.
KEGG pathway cal00515
Class: Metabolism > Glycan biosynthesis and metabolism

Biosynthesis of mammalian O-mannosyl glycans is initiated by the transfer of mannose from mannose-P-Dol to serine or threonine residue, followed by extensions with N-acetylglucosamine (GlcNAc) and galactose (Gal) to generate core M1, M2 and M3 glycans. Core M1 and M2 glycans can then be further attached by fucose residues, sialic acid terminals and sulfatded glucuroinc acid terminals. Core M3 glycan is involved in the synthesis of alpha-dystroglycan, a heavily glycosylated protein found in muscle and brain tissues. Core M3 glycan contains a tandem repeat of ribitol 5-phosphate (Rbo5P) and -alpha3-GlcA-beta3-Xyl- repeating structures. Defects of genes encoding core glycans and modified core M3 glycans are associated with various congenital diseases, such as muscular dystrophies caused by reduced O-mannosylation of alpha-dystroglycan in skeletal muscles.
